AMP biosynthesis via de novo pathway in Brevundimonas alba

Class: Purine metabolism. Proteins placed by automatic annotation (unreviewed entries).

Sub-pathway: AMP from IMP
Step 1 of 2: adenylosuccinate synthase (EC 6.3.4.4). Genes: purA (GGQ87_001789, A0A7X5YKE0)
  IMP + L-aspartate + GTP = N(6)-(1,2-dicarboxyethyl)-AMP + GDP + phosphate + 2 H(+) [RHEA:15753]
Step 2 of 2: adenylosuccinate lyase (EC 4.3.2.2). Genes: GGQ87_001831 (A0A7X6BMX9)
  N(6)-(1,2-dicarboxyethyl)-AMP = fumarate + AMP [RHEA:16853]
  (2S)-2-[5-amino-1-(5-phospho-beta-D-ribosyl)imidazole-4-carboxamido]succinate = 5-amino-1-(5-phospho-beta-D-ribosyl)imidazole-4-carboxamide + fumarate [RHEA:23920]
